Pathway: Ubiquinone and other terpenoid-quinone biosynthesis - Sphingobacterium sp. DR205
KEGG pathway spdr00130
Organism: Sphingobacterium sp. DR205 (Prokaryotes > Bacteria > Bacteroidota > Sphingobacterium)
Derived from the reference map by orthology, which does not show that the pathway is active here.
Class: Metabolism > Metabolism of cofactors and vitamins

[Menaquinone biosynthesis, futalosine pathway (module M00930, complete in this genome)]
1) Chorismate => 3-[(1-Carboxyvinyl)oxy]benzoate. Chorismate <=> 3-[(1-Carboxyvinyl)oxy]benzoate + H2O (R10666, EC 4.2.1.151). Catalysed by chorismate dehydratase: G6053_09285.
2) 3-[(1-Carboxyvinyl)oxy]benzoate => 6-Amino-6-deoxyfutalosine. S-Adenosyl-L-methionine + 3-[(1-Carboxyvinyl)oxy]benzoate + H2O <=> 6-Amino-6-deoxyfutalosine + L-Methionine + HCO3- (R10667, EC 2.5.1.120). Catalysed by aminodeoxyfutalosine synthase: mqnE (G6053_09275).
3) 6-Amino-6-deoxyfutalosine => Futalosine. 6-Amino-6-deoxyfutalosine + H2O <=> Futalosine + Ammonia (R10695, EC 3.5.4.40). Catalysed by aminodeoxyfutalosine deaminase: G6053_02405.
4) Futalosine => Dehypoxanthine futalosine. Futalosine + H2O <=> Dehypoxanthine futalosine + Hypoxanthine (R08587, EC 3.2.2.26). Catalysed by futalosine hydrolase: mqnB (G6053_30415).
5) Dehypoxanthine futalosine => Cyclic dehypoxanthine futalosine. Dehypoxanthine futalosine + S-Adenosyl-L-methionine <=> Cyclic dehypoxanthine futalosine + 5'-Deoxyadenosine + L-Methionine (R08588, EC 1.21.98.1). Catalysed by cyclic dehypoxanthinyl futalosine synthase: mqnC (G6053_05325).
6) Cyclic dehypoxanthine futalosine => 1,4-Dihydroxy-6-naphthoate. Cyclic dehypoxanthine futalosine <=> 1,4-Dihydroxy-6-naphthoate + Glycerone (R08589, EC 4.1.99.29). Catalysed by 5,8-dihydroxy-2-naphthoate synthase: G6053_00135.

[Further reactions]
1,4-Dihydroxy-2-naphthoyl-CoA => 1,4-Dihydroxy-2-naphthoate. 1,4-Dihydroxy-2-naphthoyl-CoA + H2O <=> 1,4-Dihydroxy-2-naphthoate + CoA (R07262, EC 3.1.2.28). Catalysed by 1,4-dihydroxy-2-naphthoyl-CoA hydrolase: G6053_28505.
4-Hydroxybenzoate + all-trans-Polyprenyl diphosphate => 4-Hydroxy-3-polyprenylbenzoate. all-trans-Polyprenyl diphosphate + 4-Hydroxybenzoate <=> 4-Hydroxy-3-polyprenylbenzoate + Diphosphate (R05000, EC 2.5.1.39). Catalysed by 4-hydroxybenzoate polyprenyltransferase: ubiA (G6053_19755).
2-Methoxy-6-all-trans-polyprenyl-1,4-benzoquinol => 5-Methoxy-2-methyl-3-(all-trans-polyprenyl)benzene-1,4-diol. S-Adenosyl-L-methionine + 2-Methoxy-6-all-trans-polyprenyl-1,4-benzoquinol <=> S-Adenosyl-L-homocysteine + 5-Methoxy-2-methyl-3-(all-trans-polyprenyl)benzene-1,4-diol (R09737, EC 2.1.1.201). Catalysed by demethylmenaquinone methyltransferase / 2-methoxy-6-polyprenyl-1,4-benzoquinol methylase: ubiE (G6053_09935).
Demethylmenaquinol => Menaquinol. Demethylmenaquinol + S-Adenosyl-L-methionine <=> Menaquinol + S-Adenosyl-L-homocysteine (R09736, EC 2.1.1.163). Catalysed by demethylmenaquinone methyltransferase / 2-methoxy-6-polyprenyl-1,4-benzoquinol methylase: ubiE.
4-Hydroxy-3-polyprenylbenzoate => 2-Polyprenylphenol. 2-Polyprenylphenol + CO2 <=> 4-Hydroxy-3-polyprenylbenzoate (R04985, EC 4.1.1.98). Catalysed by 4-hydroxy-3-polyprenylbenzoate decarboxylase: G6053_25645; flavin prenyltransferase: G6053_09740.
Phylloquinone => Phylloquinol. Phylloquinone + NADH + H+ <=> Phylloquinol + NAD+ (R03816, EC 1.6.5.2). Catalysed by NAD(P)H dehydrogenase (quinone): G6053_13335, G6053_19295, G6053_23755.
Menaquinone => Menaquinol. Menaquinone + H+ + NADH <=> Menaquinol + NAD+ (R02964, EC 1.6.5.2). Catalysed by NAD(P)H dehydrogenase (quinone): G6053_13335, G6053_19295, G6053_23755.
3-(4-Hydroxyphenyl)pyruvate => Homogentisate. 3-(4-Hydroxyphenyl)pyruvate + Oxygen <=> Homogentisate + CO2 (R02521, EC 1.13.11.27). Catalysed by 4-hydroxyphenylpyruvate dioxygenase: hppD (G6053_20685).
2-Polyprenyl-6-methoxy-1,4-benzoquinone + S-Adenosyl-L-methionine <=> 2-Polyprenyl-3-methyl-6-methoxy-1,4-benzoquinone + S-Adenosyl-L-homocysteine (R08774). Catalysed by demethylmenaquinone methyltransferase / 2-methoxy-6-polyprenyl-1,4-benzoquinol methylase: ubiE.

[Modules complete in this genome]
Menaquinone biosynthesis, futalosine pathway (M00930)
